Organism: Acer truncatum
Source: MapMan bin assignment (PLAZA 5.0)

Genes assigned to this bin (1):
- Atru.chr9.933

MapMan bin: Cytoskeleton organisation > actin and tubulin folding > CCT chaperonin folding complex > subunit delta (CCT4)
Identifier: 20.3.1.4
Parent bin: Cytoskeleton organisation > actin and tubulin folding > CCT chaperonin folding complex
